MapMan bin: RNA biosynthesis > transcriptional regulation > Homeobox  transcription factor superfamily > transcription factor (PHD)
Species: Quercus lobata
Database: MapMan bin assignment (PLAZA 5.0)
Identifier: 15.5.3.8
Parent bin: RNA biosynthesis > transcriptional regulation > Homeobox  transcription factor superfamily

Genes assigned to this bin (2):
- QL04p081495
- QL11p032628
